A KEGG organism pathway
Organism: Acidianus hospitalis (Prokaryotes > Archaea > Thermoproteota > Acidianus)
Projected from a reference pathway through KEGG orthologs, so not all of it need apply to this organism.

Interactions and regulation (reference wiring, genes placed by orthology)
* Key: -> activation, -| inhibition, => induced expression, =| repressed expression, --- binding, -+- dissociation, ..> indirect effect, -/- lost interaction, ... state change.
* Ahos_2189 [moaX] --- Ahos_1220 [moeB]
* Ahos_2189 [moaX] -> Ahos_2189 [moaX]

Genes
* Ahos_1276: molybdenum cofactor biosynthesis protein [K03639; EC 4.1.99.22]
* Ahos_2189: MoaD family protein [K21142; EC 2.8.1.12]
* Ahos_1220: UBA/THIF-type NAD/FAD binding protein [K21029; EC 2.7.7.80]
* Ahos_0520: molybdenum cofactor biosynthesis protein [K03637; EC 4.6.1.17]

This pathway is Sulfur relay system - Acidianus hospitalis.
KEGG pathway aho04122
Class: Genetic Information Processing > Folding, sorting and degradation

Ubiquitin and ubiquitin-like proteins (Ubls) are signalling messengers that control many cellular functions, such as cell proliferation, apoptosis, and DNA repair. It is suggested that Ub-protein modification evolved from prokaryotic sulfurtransfer systems. Molybdenum cofactor (Moco) and thiamin are sulfur-containing cofactors whose biosynthesis includes a key sulfur transfer step that uses unique sulfur carrier proteins, MoaD and ThiS. Ubiquitin, MoaD, and ThiS are all structurally related proteins whose C-termini are activated through adenylation by homologous E1-like enzymes. s2T biosynthesis may share similar chemistry with Moco and thiamin synthesis. In Saccharomyces cerevisiae, Urm1 and Uba4 function as part of a ubl protein conjugation system, though they have sequence homology to bacterial sulfur-transfer enzymes and the ability to function in sulfur transfer.
